Organism: Acidithiobacillus ferrooxidans ATCC 23270, genome GCF_000021485.1 (Other_Proteobacteria); 7 of 16 orthologous groups of one pathway present.

- RpoA, DNA-directed RNA polymerase, alpha subunit/40 kD subunit (COG0202): AFE_RS01670 (WP_012536099.1, 339 aa)
- RpoB, DNA-directed RNA polymerase, beta subunit/140 kD subunit (COG0085): AFE_RS01510 (WP_012536082.1, 1362 aa)
- RpoC, DNA-directed RNA polymerase, beta' subunit/160 kD subunit (COG0086): AFE_RS01515 (WP_012606540.1, 1384 aa)
- RpoD, DNA-directed RNA polymerase, sigma subunit (sigma70/sigma32) (COG0568): AFE_RS02220 (WP_009567248.1, 317 aa), AFE_RS08505 (WP_012536790.1, 316 aa), AFE_RS10725 (WP_012537129.1, 631 aa), AFE_RS10750 (WP_012537133.1, 285 aa), AFE_RS12625 (WP_009568268.1, 290 aa)
- RpoE, DNA-directed RNA polymerase specialized sigma subunit, sigma24 family (COG1595): AFE_RS06540 (WP_009561172.1, 208 aa)
- RpoN, DNA-directed RNA polymerase specialized sigma subunit, sigma54 homolog (COG1508): AFE_RS13860 (WP_012537552.1, 475 aa)
- RpoZ, DNA-directed RNA polymerase, subunit K/omega (COG1758): AFE_RS02650 (WP_012536208.1, 91 aa)
Not found in this genome: RpoE (COG3343), RpoEps (COG5503), RpoF (COG1460), FliA (COG1191), RPB5 (COG2012), RPB7 (COG1095), RPB9 (COG1594), RPB11 (COG1761), RPC10 (COG1996)

Pathway or system: RNA polymerase.
